IMP biosynthesis via de novo pathway in Hanseniaspora opuntiae

Class: Purine metabolism. Proteins placed by automatic annotation (unreviewed entries).

Sub-pathway: 5-amino-1-(5-phospho-D-ribosyl)imidazole from N(2)-formyl-N(1)-(5-phospho-D-ribosyl)glycinamide
Step 1 of 2: phosphoribosylformylglycinamidine synthase (EC 6.3.5.3). Genes: AWRI3578_g21 (A0A1E5RZ80)
  N(2)-formyl-N(1)-(5-phospho-beta-D-ribosyl)glycinamide + L-glutamine + ATP + H2O = 2-formamido-N(1)-(5-O-phospho-beta-D-ribosyl)acetamidine + L-glutamate + ADP + phosphate + H(+) [RHEA:17129]
Step 2 of 2: phosphoribosylformylglycinamidine cyclo-ligase (EC 6.3.3.1); phosphoribosylamine--glycine ligase (EC 6.3.4.13). Genes: AWRI3578_g3142 (A0A1E5R8T2)
  2-formamido-N(1)-(5-O-phospho-beta-D-ribosyl)acetamidine + ATP = 5-amino-1-(5-phospho-beta-D-ribosyl)imidazole + ADP + phosphate + H(+) [RHEA:23032]
  5-phospho-beta-D-ribosylamine + glycine + ATP = N(1)-(5-phospho-beta-D-ribosyl)glycinamide + ADP + phosphate + H(+) [RHEA:17453]

Sub-pathway: 5-amino-1-(5-phospho-D-ribosyl)imidazole-4-carboxylate from 5-amino-1-(5-phospho-D-ribosyl)imidazole (carboxylase route)
Step 1 of 1: phosphoribosylaminoimidazole carboxylase (EC 4.1.1.21). Genes: AWRI3578_g4103 (A0A1E5R310)
  5-amino-1-(5-phospho-D-ribosyl)imidazole-4-carboxylate + H(+) = 5-amino-1-(5-phospho-beta-D-ribosyl)imidazole + CO2 [RHEA:10792]

Sub-pathway: 5-amino-1-(5-phospho-D-ribosyl)imidazole-4-carboxamide from 5-amino-1-(5-phospho-D-ribosyl)imidazole-4-carboxylate
Step 2 of 2: adenylosuccinate lyase (EC 4.3.2.2). Genes: AWRI3578_g1852 (A0A1E5RL96)
  N(6)-(1,2-dicarboxyethyl)-AMP = fumarate + AMP [RHEA:16853]
  (2S)-2-[5-amino-1-(5-phospho-beta-D-ribosyl)imidazole-4-carboxamido]succinate = 5-amino-1-(5-phospho-beta-D-ribosyl)imidazole-4-carboxamide + fumarate [RHEA:23920]

Sub-pathway: IMP from 5-formamido-1-(5-phospho-D-ribosyl)imidazole-4-carboxamide
Step 1 of 1: IMP cyclohydrolase (EC 3.5.4.10); phosphoribosylaminoimidazolecarboxamide formyltransferase (EC 2.1.2.3). Genes: AWRI3578_g263 (A0A1E5RW91)
  IMP + H2O = 5-formamido-1-(5-phospho-D-ribosyl)imidazole-4-carboxamide [RHEA:18445]
  (6R)-10-formyltetrahydrofolate + 5-amino-1-(5-phospho-beta-D-ribosyl)imidazole-4-carboxamide = 5-formamido-1-(5-phospho-D-ribosyl)imidazole-4-carboxamide + (6S)-5,6,7,8-tetrahydrofolate [RHEA:22192]

Sub-pathway: N(1)-(5-phospho-D-ribosyl)glycinamide from 5-phospho-alpha-D-ribose 1-diphosphate
Step 1 of 2: amidophosphoribosyltransferase (EC 2.4.2.14). Genes: AWRI3578_g635 (A0A1E5RVY2)
  5-phospho-beta-D-ribosylamine + L-glutamate + diphosphate = 5-phospho-alpha-D-ribose 1-diphosphate + L-glutamine + H2O [RHEA:14905]

Not placed at a step:
Other members. Genes: AWRI3578_g2465 (A0A1E5RH41)
